A KEGG organism pathway
Organism: Chrysemys picta (western painted turtle) (Eukaryotes > Animals > Reptiles > Testudines)
Derived from the reference map by orthology, which does not show that the pathway is active here.

[Interactions and regulation (reference wiring, genes placed by orthology)]
  The complex of EEA1 + RAB5A/RAB5B/RAB5C binds PIK3C3.
  The complex of DYNC2H1 group (DYNC2H1, DYNC1I2, DYNC1I1, DYNC1LI2, DYNC1LI1, 101950650 [DYNC1H], 101950935 [DYNC1H], 135972201 [DYNC1H]) + RAB7A/RAB7B + RILP binds the complex of TUBA1B group (TUBA1B, TUBA1C, TUBA4A, 101930967 [TUBA], 101933308 [TUBA], 101938251 [TUBA], 101938527 [TUBA], 101939240 [TUBA], 101941743 [TUBA], 101946674 [TUBA], 101947492 [TUBA], 101947498 [TUBA], 101947964 [TUBA]) + TUBB6 group (TUBB6, TUBB1, TUBB3, TUBB4B, TUBB4A, 101933555 [TUBB], 101933828 [TUBB], 101937569 [TUBB]).
  TUBA1B group binds TUBB6 group.

[Genes]
  PIK3C3 (101944037): phosphatidylinositol 3-kinase catalytic subunit type 3 isoform X2 [K00914; EC 2.7.1.137]
  PIKFYVE (101941143): 1-phosphatidylinositol 3-phosphate 5-kinase isoform X1 [K00921; EC 2.7.1.150]
  PIK3CD (101934126): phosphatidylinositol 4,5-bisphosphate 3-kinase catalytic subunit delta isoform [K00922; EC 2.7.1.153]
  PIK3CA (101935421): phosphatidylinositol 4,5-bisphosphate 3-kinase catalytic subunit alpha isoform isoform X1 [K00922; EC 2.7.1.153]
  PIK3CB (101940315): phosphatidylinositol 4,5-bisphosphate 3-kinase catalytic subunit beta isoform isoform X1 [K00922; EC 2.7.1.153]
  ALPL (101933822): alkaline phosphatase, tissue-nonspecific isozyme isoform X4 [K01077; EC 3.1.3.1]
  101937731: intestinal-type alkaline phosphatase [K01077; EC 3.1.3.1]
  101938013: alkaline phosphatase isoform X1 [K01077; EC 3.1.3.1]
  101952835: cathepsin G-like [K01319; EC 3.4.21.20]
  CTSB (101943093): cathepsin B isoform X1 [K01363; EC 3.4.22.1]
  101930955: cathepsin L [K01365; EC 3.4.22.15]
  CTSL (101944587): cathepsin L [K01365; EC 3.4.22.15]
  101953906: cathepsin K [K01371; EC 3.4.22.38]
  CTSK (101954188): cathepsin K [K01371; EC 3.4.22.38]
  101953135: cathepsin D [K01379; EC 3.4.23.5]
  CTSD (101953957): cathepsin D isoform X2 [K01379; EC 3.4.23.5]
  101945434: 72 kDa type IV collagenase-like [K01403; EC 3.4.24.35]
  DNM1 (101934411): dynamin-1 isoform X1 [K01528; EC 3.6.5.5]
  DNM3 (101951128): dynamin-3 isoform X1 [K01528; EC 3.6.5.5]
  ATP6V1H (101932259): V-type H+-transporting ATPase subunit H [K02144]
  ATP6V1A (101943757): V-type H+-transporting ATPase subunit A [K02145; EC 7.1.2.2]
  101945735: V-type H+-transporting ATPase subunit A [K02145; EC 7.1.2.2]
  ATP6V0D2 (101937930): V-type H+-transporting ATPase subunit d [K02146]
  ATP6V0D1 (101949904): V-type H+-transporting ATPase subunit d [K02146]
  ATP6V1B2 (101932017): V-type proton ATPase subunit B, brain isoform [K02147]
  ATP6V1B1 (101952044): V-type proton ATPase subunit B, kidney isoform [K02147]
  ATP6V1C1 (101950542): V-type H+-transporting ATPase subunit C [K02148]
  ATP6V1C2 (101954088): V-type H+-transporting ATPase subunit C [K02148]
  ATP6V1D (101951727): V-type H+-transporting ATPase subunit D [K02149]
  ATP6V1E1 (101935237): V-type H+-transporting ATPase subunit E [K02150]
  ATP6V1F (101939588): V-type H+-transporting ATPase subunit F [K02151]
  ATP6V1G3 (101936387): V-type H+-transporting ATPase subunit G [K02152]
  ATP6V1G1 (101952601): V-type H+-transporting ATPase subunit G [K02152]
  ATP6V0E1 (101937293): V-type H+-transporting ATPase subunit e [K02153]
  ATP6V0E2 (101950666): V-type H+-transporting ATPase subunit e [K02153]
  ATP6V0A4 (101932343): V-type proton ATPase 116 kDa subunit a 4 isoform X1 [K02154]
  TCIRG1 (101936540): V-type proton ATPase 116 kDa subunit a 3 isoform X1 [K02154]
  101944206: uncharacterized protein LOC101944206 [K02154]
  ATP6V0A1 (101951107): V-type proton ATPase 116 kDa subunit a 1 isoform X7 [K02154]
  ATP6V0C (101931654): V-type H+-transporting ATPase 16kDa proteolipid subunit [K02155]
  PIK3R2 (101945673): phosphatidylinositol 3-kinase regulatory subunit beta isoform X1 [K02649]
  PIK3R3 (101947423): phosphatidylinositol 3-kinase regulatory subunit gamma isoform X1 [K02649]
  PIK3R1 (101953817): phosphatidylinositol 3-kinase regulatory subunit alpha isoform X1 [K02649]
  ATP6V0B (101945605): V-type H+-transporting ATPase 21kDa proteolipid subunit [K03661]
  101949912: V-type H+-transporting ATPase 21kDa proteolipid subunit [K03661]
  135975707: V-type H+-transporting ATPase 21kDa proteolipid subunit [K03661]
  101936037: V-type H+-transporting ATPase S1 subunit [K03662]
  ATP6AP1 (101941412): V-type H+-transporting ATPase S1 subunit [K03662]
  101931940: complement C3-like [K03990]
  101932216: A.superbus venom factor 1-like [K03990]
  101950459: complement C3-like isoform X1 [K03990]
  101952632: venom factor-like [K03990]
  101953192: A.superbus venom factor 1 isoform X1 [K03990]
  101953483: complement C3-like [K03990]
  101950208: LOW QUALITY PROTEIN: mannose-binding protein-like [K03991]
  101935074: complement receptor type 1 [K04011]
  101940909: complement component receptor 1-like protein [K04011]
  101943449: complement decay-accelerating factor transmembrane isoform-like isoform X1 [K04011]
  101943731: complement component receptor 1-like protein [K04011]
  103306411: membrane cofactor protein-like isoform X1 [K04011]
  RAC1 (101942767): ras-related C3 botulinum toxin substrate 1 isoform X1 [K04392]
  DCTN1 (101931887): dynactin subunit 1 isoform X9 [K04648]
  THBS2 (101930762): thrombospondin-2 isoform X1 [K04659]
  THBS4 (101934649): thrombospondin-4 [K04659]
  THBS3 (101937108): thrombospondin-3 isoform X1 [K04659]
  COMP (101937854): cartilage oligomeric matrix protein isoform X2 [K04659]
  CFTR (101933840): cystic fibrosis transmembrane conductance regulator [K05031; EC 5.6.1.6]
  101949182: toll-like receptor 1 [K05398]
  101952783: ATP-binding cassette, subfamily B (MDR/TAP), member 2 [K05653; EC 7.4.2.14]
  101953351: ATP-binding cassette, subfamily B (MDR/TAP), member 3 [K05654; EC 7.4.2.14]
  ACTL8 (101931728): actin-like protein 8 isoform X1 [K05692]
  ACTG1 (101940236): actin, cytoplasmic 2 [K05692]
  101940460: actin, cytoplasmic type 5-like [K05692]
  ACTB (101941176): actin, cytoplasmic 1 [K05692]
  101948091: actin, cytoplasmic type 5 [K05692]
  ACTBL2 (101953083): LOW QUALITY PROTEIN: beta-actin-like protein 2 [K05692]
  ITGB1 (101948025): integrin beta-1 isoform X1 [K05719]
  SYK (101948627): spleen tyrosine kinase [K05855; EC 2.7.10.2]
  CD36 (101947505): platelet glycoprotein 4 [K06259]
  ITGB2 (101951111): integrin beta-2 isoform X1 [K06464]
  ITGA2 (101948248): integrin alpha-2 isoform X1 [K06481]
  ITGA5 (101936839): LOW QUALITY PROTEIN: integrin alpha-5 [K06484]
  ITGAV (101943422): integrin alpha-V [K06487]
  ITGB3 (101953490): integrin beta-3 [K06493]
  101948326: tetraspanin-7-like isoform X1 [K06497]
  CD63 (101952991): CD63 antigen [K06497]
  LAMP2 (101933750): lysosome-associated membrane glycoprotein 2 isoform X1 [K06528]
  LAMP1 (101938231): lysosome-associated membrane glycoprotein 1 [K06528]
  101946806: macrophage mannose receptor 1-like isoform X2 [K06560]
  101947068: macrophage mannose receptor 1-like [K06560]
  101947545: macrophage mannose receptor 1-like isoform X1 [K06560]
  101947805: macrophage mannose receptor 1 isoform X2 [K06560]
  PLA2R1 (101950934): secretory phospholipase A2 receptor isoform X2 [K06560]
  MRC2 (101952021): C-type mannose receptor 2 [K06560]
  112058636: macrophage mannose receptor 1-like [K06560]
  FBXL12 (101953873): uncharacterized protein LOC101953873 [K06563]
  122172117: hepatic lectin-like [K06563]
  ITGB5 (101952519): integrin beta-5 [K06588]
  101932593: class I histocompatibility antigen, F10 alpha chain-like [K06751]
  101938996: uncharacterized protein LOC101938996 [K06751]
  101942271: class I histocompatibility antigen, F10 alpha chain-like [K06751]
  101948381: class I histocompatibility antigen, F10 alpha chain-like isoform X1 [K06751]
  101949294: LOW QUALITY PROTEIN: class I histocompatibility antigen, F10 alpha chain-like [K06751]
  101950591: major histocompatibility complex class I-related gene protein-like [K06751]
  101951025: class I histocompatibility antigen, F10 alpha chain-like isoform X1 [K06751]
  101951779: major histocompatibility complex class I-related gene protein-like isoform X1 [K06751]
  101953225: uncharacterized protein LOC101953225 [K06751]
  101954178: H-2 class I histocompatibility antigen, Q9 alpha chain-like isoform X1 [K06751]
  101930759: class II histocompatibility antigen, M alpha chain [K06752]
  101933510: HLA class II histocompatibility antigen, DR alpha chain-like [K06752]
  101933967: HLA class II histocompatibility antigen, DR alpha chain-like isoform X1 [K06752]
  101935454: mamu class II histocompatibility antigen, DR alpha chain-like isoform X1 [K06752]
  101944018: HLA class II histocompatibility antigen, DR alpha chain-like isoform X1 [K06752]
  101947212: HLA class II histocompatibility antigen, DR alpha chain-like isoform X1 [K06752]
  101947583: HLA class II histocompatibility antigen, DR alpha chain-like isoform X1 [K06752]
  101948920: DLA class II histocompatibility antigen, DR-1 beta chain-like isoform X1 [K06752]
  101952255: HLA class II histocompatibility antigen, DM beta chain [K06752]
  103307362: HLA class II histocompatibility antigen, DP alpha 1 chain-like [K06752]
  103306831: uncharacterized protein LOC103306831 [K06856]
  SEC61G (101953386): protein transport protein Sec61 subunit gamma [K07342]
  101930967: tubulin alpha-1A chain [K07374]
  101933308: tubulin alpha-3 chain isoform X1 [K07374]
  TUBA1B (101935697): tubulin alpha-1B chain isoform X1 [K07374]
  TUBA1C (101935976): tubulin alpha-1C chain [K07374]
  101938251: tubulin alpha-4 chain [K07374]
  101938527: tubulin alpha-8 chain isoform X1 [K07374]
  101939240: tubulin alpha-3 chain isoform X1 [K07374]
  101941743: tubulin alpha-8 chain isoform X1 [K07374]
  101946674: tubulin alpha-3 chain-like isoform X1 [K07374]
  101947492: tubulin alpha-3 chain-like isoform X1 [K07374]
  101947498: tubulin alpha-3 chain-like isoform X1 [K07374]
  TUBA4A (101947524): tubulin alpha-4A chain isoform X1 [K07374]
  101947964: tubulin alpha-1D chain [K07374]
  TUBB6 (101932833): tubulin beta-6 chain isoform X1 [K07375]
  101933555: tubulin beta-2 chain [K07375]
  101933828: tubulin beta-1 chain-like [K07375]
  101937569: tubulin beta chain [K07375]
  TUBB1 (101937856): tubulin beta-1 chain isoform X1 [K07375]
  TUBB3 (101940410): tubulin beta-3 chain [K07375]
  TUBB4B (101941334): tubulin beta-4B chain [K07375]
  TUBB4A (101949446): tubulin beta-4A chain [K07375]
  RAC2 (101933538): Ras-related C3 botulinum toxin substrate 2 [K07860]
  RAB27A (101940024): ras-related protein Rab-27A [K07885]
  RAB27B (101944304): ras-related protein Rab-27B [K07886]
  RAB5A (101947027): ras-related protein Rab-5A [K07887]
  RAB5B (101934577): ras-related protein Rab-5B [K07888]
  RAB5C (101938017): ras-related protein Rab-5C isoform X1 [K07889]
  RAB7A (101936065): ras-related protein Rab-7a [K07897; EC 3.6.5.2]
  RAB7B (101941515): ras-related protein Rab-7b isoform X1 [K07898]
  101937351: cytochrome b-245 light chain [K08009]
  NCF2 (101935251): neutrophil cytosol factor 2 isoform X1 [K08010]
  NCF1 (101938877): neutrophil cytosol factor 1 [K08011]
  NCF4 (101952168): neutrophil cytosol factor 4 [K08012]
  CANX (101946683): calnexin isoform X2 [K08054]
  CALR (101935119): calreticulin [K08057]
  CALR3 (101942397): calreticulin [K08057]
  PIK3R4 (101947697): phosphoinositide 3-kinase regulatory subunit 4 [K08333; EC 2.7.11.1]
  BECN1 (101948269): beclin-1 [K08334]
  ATG12 (101940658): ubiquitin-like protein ATG12 [K08336]
  ATG7 (101953161): ubiquitin-like modifier-activating enzyme ATG7 isoform X4 [K08337]
  ATG5 (101949990): autophagy protein 5 isoform X1 [K08339]
  GABARAPL1 (101938292): gamma-aminobutyric acid receptor-associated protein-like 1 [K08341]
  GABARAPL2 (101938520): gamma-aminobutyric acid receptor-associated protein-like 2 isoform X1 [K08341]
  GABARAP (135976058): gamma-aminobutyric acid receptor-associated protein [K08341]
  ATG4D (101930948): cysteine protease ATG4D isoform X1 [K08342; EC 3.4.22.-]
  ATG4A (101935358): cysteine protease ATG4A isoform X1 [K08342; EC 3.4.22.-]
  ATG4C (101945339): cysteine protease ATG4C isoform X1 [K08342; EC 3.4.22.-]
  ATG4B (101950884): cysteine protease ATG4B isoform X1 [K08342; EC 3.4.22.-]
  ATG3 (101934987): ubiquitin-like-conjugating enzyme ATG3 isoform X1 [K08343]
  STX7 (101932998): syntaxin-7 [K08488]
  STX18 (101946951): syntaxin-18 isoform X1 [K08492]
  SNAP23 (101954137): synaptosomal-associated protein 23 [K08508]
  VAMP7 (101934953): vesicle-associated membrane protein 7 isoform X1 [K08515]
  SEC22B (101943442): vesicle-trafficking protein SEC22b isoform X1 [K08517]
  101938159: oxidized low-density lipoprotein receptor 1-like isoform X2 [K08763]
  SEC61B (101942913): protein transport protein Sec61 subunit beta isoform X3 [K09481]
  COLEC12 (101952863): collectin-12 isoform X1 [K10062]
  COLEC11 (101953304): collectin-11 isoform X1 [K10066]
  101935368: pulmonary surfactant-associated protein A-like [K10067]
  101949660: pulmonary surfactant-associated protein A-like [K10067]
  122174120: pulmonary surfactant-associated protein A-like [K10067]
  101935648: pulmonary surfactant-associated protein D-like [K10068]
  101950503: pulmonary surfactant-associated protein D-like [K10068]
  101950777: pulmonary surfactant-associated protein D-like [K10068]
  M6PR (101941204): cation-dependent mannose-6-phosphate receptor isoform X1 [K10089]
  101953548: ficolin-1-like [K10104]
  TLR2 (101932351): toll-like receptor 2 [K10159]
  101932616: toll-like receptor 2 type-2 [K10159]
  101937770: toll-like receptor 2 [K10159]
  101939272: toll-like receptor 2 isoform X1 [K10159]
  TLR4 (101954201): toll-like receptor 4 [K10160]
  101948925: toll-like receptor 10 [K10169]
  101950650: cytoplasmic dynein 1 heavy chain 1-like isoform X1 [K10413]
  101950935: cytoplasmic dynein 1 heavy chain 1 [K10413]
  135972201: cytoplasmic dynein 1 heavy chain 1-like isoform X1 [K10413]
  DYNC2H1 (101950520): cytoplasmic dynein 2 heavy chain 1 isoform X1 [K10414]
  DYNC1I2 (101935802): cytoplasmic dynein 1 intermediate chain 2 isoform X1 [K10415]
  DYNC1I1 (101939379): cytoplasmic dynein 1 intermediate chain 1 isoform X1 [K10415]
  DYNC1LI2 (101931932): cytoplasmic dynein 1 light intermediate chain 2 isoform X1 [K10416]
  DYNC1LI1 (101934435): cytoplasmic dynein 1 light intermediate chain 1 [K10416]
  DYNC2LI1 (101947687): cytoplasmic dynein 2 light intermediate chain 1 isoform X1 [K10417]
  DYNLL1 (101937812): dynein light chain LC8-type [K10418]
  DYNLL2 (101940935): dynein light chain LC8-type [K10418]
  DYNLRB1 (101935262): dynein light chain roadblock-type 1 [K10419]
  DYNLRB2 (101937543): dynein light chain roadblock-type 2 isoform X2 [K10419]
  DYNLT3 (101948781): dynein light chain Tctex-type 1/3 [K10420]
  DYNLT1 (101952045): dynein light chain Tctex-type 1/3 [K10420]
  DCTN2 (101946687): dynactin subunit 2 [K10424]
  DCTN3 (101943905): dynactin subunit 3 [K10425]
  DCTN4 (101936632): dynactin subunit 4 isoform X1 [K10426]
  DCTN5 (101948939): dynactin subunit 5 isoform X3 [K10427]
  DCTN6 (101931618): dynactin subunit 6 [K10428]
  101933581: microtubule-associated proteins 1A/1B light chain 3C-like isoform X1 [K10435]
  MAP1LC3B (101940365): microtubule-associated proteins 1A/1B light chain 3B [K10435]
  101945912: microtubule-associated proteins 1A/1B light chain 3C-like [K10435]
  MAP1LC3A (101949489): microtubule-associated proteins 1A/1B light chain 3A [K10435]
  MAP1LC3C (101953339): microtubule-associated proteins 1A/1B light chain 3C [K10435]
  101935994: myeloperoxidase-like [K10789; EC 1.11.2.2]
  MPO (101946833): myeloperoxidase [K10789; EC 1.11.2.2]
  101947097: myeloperoxidase [K10789; EC 1.11.2.2]
  SEC61A1 (101938621): protein transport protein Sec61 subunit alpha [K10956]
  SEC61A2 (101939960): protein transport protein Sec61 subunit alpha isoform X3 [K10956]
  ANPEP (101935382): aminopeptidase N [K11140; EC 3.4.11.2]
  HGS (101933189): hepatocyte growth factor-regulated tyrosine kinase substrate isoform X1 [K12182]
  EEA1 (101933024): early endosome antigen 1 isoform X1 [K12478]
  NOS1 (101937660): nitric oxide synthase, brain [K13240; EC 1.14.13.39]
  STX4 (101937550): syntaxin-4 isoform X2 [K13502]
  VAMP2 (101938173): vesicle-associated membrane protein 2 [K13504]
  101939765: vesicle-associated membrane protein 2-like [K13504]
  VAMP3 (101930979): vesicle-associated membrane protein 3 [K13505]
  STX12 (101938080): syntaxin-12 [K13813]
  CORO1A (101937262): coronin-1A [K13882]
  RILP (101935100): rab-interacting lysosomal protein [K13883]
  MARCO (101942706): macrophage receptor MARCO [K13884]
  SCARB1 (101936466): scavenger receptor class B member 1 isoform X3 [K13885]
  101939578: lysozyme C [K13915; EC 3.2.1.17]
  101940227: lysozyme C [K13915; EC 3.2.1.17]
  101940491: lysozyme C-like [K13915; EC 3.2.1.17]
  101954154: lysozyme C-like [K13915; EC 3.2.1.17]
  101936042: albumin-like [K16141]
  ACTR1A (101930850): alpha-centractin [K16575]
  ACTR1B (101938484): beta-centractin [K16575]
  ACTR10 (101936808): actin-related protein 10 [K16576]
  THBS1 (101940307): thrombospondin-1 [K16857]
  ATG16L1 (101950076): autophagy-related protein 16-1 isoform X1 [K17890]
  RUBCN (101934689): run domain Beclin-1-interacting and cysteine-rich domain-containing protein isoform X1 [K19330]
  RABGEF1 (101939767): rab5 GDP/GTP exchange factor isoform X1 [K20131]
  OSBPL1A (101937312): oxysterol-binding protein-related protein 1 isoform X1 [K20174]
  OSBPL2 (101940486): oxysterol-binding protein-related protein 2 isoform X1 [K20174]
  VPS16 (101931418): vacuolar protein sorting-associated protein 16 homolog [K20180]
  VPS18 (101947455): vacuolar protein sorting-associated protein 18 homolog [K20181]
  VPS33A (101934526): vacuolar protein sorting-associated protein 33A isoform X1 [K20182]
  VPS39 (101951648): vam6/Vps39-like protein isoform X2 [K20183]
  VPS41 (101953870): vacuolar protein sorting-associated protein 41 homolog isoform X1 [K20184]
  MON1A (101944091): vacuolar fusion protein MON1 homolog A isoform X1 [K20195]
  101946178: vacuolar fusion protein MON1 homolog B [K20195]
  ATG16L2 (101951963): protein Atg16l2 [K20868]
  UVRAG (101931658): UV radiation resistance-associated gene protein isoform X1 [K21249]
  CYBB (101949220): cytochrome b-245 heavy chain [K21421; EC 1.-.-.-]
  HVCN1 (101932443): voltage-gated hydrogen channel 1 [K22644]
  DNM2 (101935482): dynamin-2 isoform X8 [K23484; EC 3.6.5.5]
  101945299: T-cell immunoglobulin and mucin domain-containing protein 4 [K26936]
  CCZ1 (101950237): vacuolar fusion protein CCZ1 homolog isoform X1 [K27045]
  GAPVD1 (101951088): GTPase-activating protein and VPS9 domain-containing protein 1 [K27566]

The pathway described above: Phagosome - Chrysemys picta (western painted turtle)
KEGG pathway cpic04145
Class: Cellular Processes > Transport and catabolism
